Pyrimidine metabolism in Haemonchus contortus
Subsystem of L4m_c (haecon-GEM), a genome-scale metabolic model of Haemonchus contortus. It holds 10 reactions and 12 genes.

reaction | equation | compartment | EC | gene rule | PMID
ATP:dUDP phosphotransferase | ADP + dUTP => ATP + dUDP | cytosol | 2.7.4.6 | V3C99_006384 | -
NADPH:oxidized-thioredoxin oxidoreductase | H+ + NADPH + oxidized thioredoxin => NADP+ + thioredoxin | cytosol | 1.8.1.9 | V3C99_009732 | -
ATP:UMP phosphotransferase | ADP + UDP <=> ATP + UMP | cytosol | 2.7.4.14, 2.7.4.4 | V3C99_013510 | -
uridine 5'-monophosphate phosphohydrolase | H2O + UMP => Pi + uridine | cytosol | 3.1.3.5 | V3C99_005535 or V3C99_017395 | -
uridine:phosphate alpha-D-ribosyltransferase | Pi + uridine => ribose-1-phosphate + uracil | cytosol | 2.4.2.3 | V3C99_000905 | -
UTP:ammonia ligase (ADP-forming) | ATP + NH3 + UTP => ADP + CTP + H+ + Pi | cytosol | 6.3.4.2 | V3C99_016132 | -
ATP:dCMP phosphotransferase | ADP + dCDP <=> ATP + dCMP | cytosol | 2.7.4.14 | V3C99_013510 | -
5,10-Methylenetetrahydrofolate:dUMP C-methyltransferase | 5,10-methylene-THF + dUMP => dihydrofolate + dTMP | cytosol | 2.1.1.45 | V3C99_006240 | -
2'-deoxyuridine 5'-triphosphate:oxydized-thioredoxin 2'-oxidoreductase | thioredoxin + UTP => dUTP + H2O + oxidized thioredoxin | mitochondria | 1.17.4.1 | (V3C99_000041 and V3C99_001910 and V3C99_014447) or (V3C99_000041 and V3C99_001910) | -
DTMP Kinase in Mitochondria | ATP + dTMP => ADP + dTDP | mitochondria | - | V3C99_010977 | -